Coenzyme A biosynthesis in Anaerobacillus alkalidiazotrophicus

Class: Cofactor biosynthesis. Proteins placed by automatic annotation (unreviewed entries).

Sub-pathway: CoA from (R)-pantothenate
Step 1 of 5: pantothenate kinase (EC 2.7.1.33). Genes: coaX (BKP45_08830, A0A1S2M6T1)
  (R)-pantothenate + ATP = (R)-4'-phosphopantothenate + ADP + H(+) [RHEA:16373]
Step 3 of 5: phosphopantothenoylcysteine decarboxylase (EC 4.1.1.36); phosphopantothenate--cysteine ligase (CTP) (EC 6.3.2.5). Genes: coaBC (BKP45_19650, A0A1S2LZV0)
  N-[(R)-4-phosphopantothenoyl]-L-cysteine + H(+) = (R)-4'-phosphopantetheine + CO2 [RHEA:16793]
  (R)-4'-phosphopantothenate + L-cysteine + CTP = N-[(R)-4-phosphopantothenoyl]-L-cysteine + CMP + diphosphate + H(+) [RHEA:19397]
Step 4 of 5: pantetheine-phosphate adenylyltransferase (EC 2.7.7.3). Genes: coaD (BKP45_19350, A0A1S2LZ37)
  (R)-4'-phosphopantetheine + ATP + H(+) = 3'-dephospho-CoA + diphosphate [RHEA:19801]
Step 5 of 5: dephospho-CoA kinase (EC 2.7.1.24). Genes: coaE (BKP45_11910, A0A1S2M0P5)
  3'-dephospho-CoA + ATP = ADP + CoA + H(+) [RHEA:18245]
